Energy Metabolism in Caldicoprobacter oshimai DSM 21659
Subsystem of EMBL GEMs Caldicoprobacter oshimai DSM 21659, a genome-scale metabolic model of Caldicoprobacter oshimai DSM 21659. It holds 7 reactions and 6 genes.
The model file names no subsystems; reactions are grouped by the subsystem or pathway that their identifiers have in BiGG, VMH, KEGG or MetaCyc, so a group may be only a fragment of its pathway.

1. Quinon:iron(III) oxidoreductase (FERIRDe)
   2 Fe3+ [extracellular space] + Ubiquinol [cytosol] -> 2 Fe2+ [extracellular space] + 2 H+ [extracellular space] + Ubiquinone [cytosol]

2. NADH dehydrogenase (NADHDH)
   3 H+ [cytosol] + NADH [cytosol] + Ubiquinone [cytosol] -> NAD+ [cytosol] + 2 H+ [extracellular space] + Ubiquinol [cytosol]
   Genes: WP_025747002.1 or WP_025747005.1

3. Succinate dehydrogenase cytochrome b (SUCD3)
   FADH2 + Ubiquinone -> FAD + Ubiquinol  (cytosol)
   Genes: WP_084054645.1

4. Ferredoxin NADH linked hydrogenase (HYDFDN)
   3 H+ + NADH + Ferredoxin (reduced form 4:2) -> 2 H2 + NAD+ + Ferredoxin (oxidized form 4:2)  (cytosol)
   Genes: WP_025747001.1 and WP_025747002.1 and WP_025747005.1

5. Ferredoxin NADPH linked hydrogenase (HYDFDN2r)
   2 H2 + NADP+ + Ferredoxin (oxidized form 4:2) <-> 3 H+ + NADPH + Ferredoxin (reduced form 4:2)  (cytosol)
   Genes: WP_025747001.1 and WP_025747002.1 and WP_025747005.1

6. Rubredoxin oxidoreductase (RDXR)
   NADH + 2 Rubredoxin oxidized -> H+ + NAD+ + 2 Rubredoxin reduced  (cytosol)
   Genes: WP_051456421.1 and WP_084054708.1

7. Rubredoxin oxygen reductase (ROO)
   4 H+ + O2 + 4 Rubredoxin reduced -> 2 H2O + 4 Rubredoxin oxidized  (cytosol)

Genes: WP_025747001.1, WP_025747002.1, WP_025747005.1, WP_051456421.1, WP_084054708.1, WP_084054645.1